Organism: Actinidia chinensis

Inferred computationally, by protein orthology, from the curated rice pathway; names of forms and residue numbers follow that pathway's proteins.

Steps in order:

Step 1. Xylose isomerase
Reaction: D-xylose -> D-xylulose
Takes place in: cytosol
Enzyme or catalyst: CEY00_Acc20137, xylose isomerase activity (EC 5.3.1.5)
Where:
  D-xylose = aldehydo-D-xylose
Next: step 2

Step 2. Xylulokinase
Reaction: ATP + D-xylulose -> ADP + D-xylulose 5-phosphate + H+
Takes place in: cytosol
Enzyme or catalyst: xylulokinase, D-xylulokinase activity (EC 2.7.1.17)
Where:
  xylulokinase = any of Homologues of FGGY family of carbohydrate kinases (LOC_OS07G44660), Homologues of phosphotransferase (LOC_Os12g43664)
  Homologues of FGGY family of carbohydrate kinases (LOC_OS07G44660) = any of CEY00_Acc23857, CEY00_Acc04823
  Homologues of phosphotransferase (LOC_Os12g43664) = any of CEY00_Acc23857, CEY00_Acc04823

Genes (3): CEY00_Acc04823, CEY00_Acc20137, CEY00_Acc23857

Name of the pathway: Xylose degradation
Plant Reactome R-ACH-1119451

Parent pathway: Carbohydrate metabolism